# Ubiquinone and other terpenoid-quinone biosynthesis - Pseudarthrobacter sulfonivorans
KEGG pathway psul00130
Organism: Pseudarthrobacter sulfonivorans (Prokaryotes > Bacteria > Actinomycetota > Pseudarthrobacter)
Genes are placed on KEGG's reference pathway by orthology. The organism may not use every step.
Class: Metabolism > Metabolism of cofactors and vitamins

[Menaquinone biosynthesis, chorismate (+ polyprenyl-PP) => menaquinol (module M00116, partly present)]
(1) Chorismate <=> Isochorismate (R01717, EC 5.4.4.2). Catalysed by menaquinone-specific isochorismate synthase: AU252_15965.
(2) Isochorismate => 2-Succinyl-5-enolpyruvyl-6-hydroxy-3-cyclohexene-1-carboxylate. Isochorismate + 2-Oxoglutarate <=> 2-Succinyl-5-enolpyruvyl-6-hydroxy-3-cyclohexene-1-carboxylate + CO2 (R08165, EC 2.2.1.9). Catalysed by 2-succinyl-5-enolpyruvyl-6-hydroxy-3-cyclohexene-1-carboxylate synthase: AU252_15945.
(3) 2-Succinyl-5-enolpyruvyl-6-hydroxy-3-cyclohexene-1-carboxylate => (1R,6R)-6-Hydroxy-2-succinylcyclohexa-2,4-diene-1-carboxylate. Reaction R08166. No gene is listed for this step.
(4) (1R,6R)-6-Hydroxy-2-succinylcyclohexa-2,4-diene-1-carboxylate => 2-Succinylbenzoate. 2-Succinylbenzoate + H2O <=> (1R,6R)-6-Hydroxy-2-succinylcyclohexa-2,4-diene-1-carboxylate (R04031, EC 4.2.1.113). Catalysed by o-succinylbenzoate synthase: AU252_15935.
(5) 2-Succinylbenzoate => 2-Succinylbenzoyl-CoA. ATP + 2-Succinylbenzoate + CoA <=> AMP + Diphosphate + 2-Succinylbenzoyl-CoA (R04030, EC 6.2.1.26). Catalysed by o-succinylbenzoate---CoA ligase: AU252_14920.
(6) 2-Succinylbenzoyl-CoA <=> 1,4-Dihydroxy-2-naphthoyl-CoA. 2-Succinylbenzoyl-CoA <=> 1,4-Dihydroxy-2-naphthoyl-CoA + H2O (R07263, EC 4.1.3.36). Catalysed by naphthoate synthase: AU252_14925.
(7) 1,4-Dihydroxy-2-naphthoyl-CoA => 1,4-Dihydroxy-2-naphthoate. Reaction R07262. No gene is listed for this step.
(8) 1,4-Dihydroxy-2-naphthoate + all-trans-Polyprenyl diphosphate => Demethylmenaquinol. all-trans-Polyprenyl diphosphate + 1,4-Dihydroxy-2-naphthoate <=> Demethylmenaquinol + Diphosphate + CO2 (R10757, EC 2.5.1.74). Catalysed by 1,4-dihydroxy-2-naphthoate polyprenyltransferase: AU252_14915.
(9) Demethylmenaquinol => Menaquinol. Demethylmenaquinol + S-Adenosyl-L-methionine <=> Menaquinol + S-Adenosyl-L-homocysteine (R09736, EC 2.1.1.163). Catalysed by demethylmenaquinone methyltransferase / 2-methoxy-6-polyprenyl-1,4-benzoquinol methylase: AU252_15985.

[Further reactions]
* 2-Methoxy-6-all-trans-polyprenyl-1,4-benzoquinol => 5-Methoxy-2-methyl-3-(all-trans-polyprenyl)benzene-1,4-diol. S-Adenosyl-L-methionine + 2-Methoxy-6-all-trans-polyprenyl-1,4-benzoquinol <=> S-Adenosyl-L-homocysteine + 5-Methoxy-2-methyl-3-(all-trans-polyprenyl)benzene-1,4-diol (R09737, EC 2.1.1.201). Catalysed by demethylmenaquinone methyltransferase / 2-methoxy-6-polyprenyl-1,4-benzoquinol methylase: AU252_15985.
* Phylloquinone => Phylloquinol. Phylloquinone + NADH + H+ <=> Phylloquinol + NAD+ (R03816, EC 1.6.5.2). Catalysed by NAD(P)H dehydrogenase (quinone): AU252_12250, AU252_08115.
* Menaquinone => Menaquinol. Menaquinone + H+ + NADH <=> Menaquinol + NAD+ (R02964, EC 1.6.5.2). Catalysed by NAD(P)H dehydrogenase (quinone): AU252_12250, AU252_08115.
* 2-Polyprenyl-6-methoxy-1,4-benzoquinone + S-Adenosyl-L-methionine <=> 2-Polyprenyl-3-methyl-6-methoxy-1,4-benzoquinone + S-Adenosyl-L-homocysteine (R08774). Catalysed by demethylmenaquinone methyltransferase / 2-methoxy-6-polyprenyl-1,4-benzoquinol methylase: AU252_15985.
